Type IVB secretion/DNA transfer system in Evansella cellulosilytica DSM 2522

Genome GCF_000177235.2 (Bacilli); 1 of 7 orthologous groups present.

- DotG, Type IVB secretion/DNA transfer system protein DotG/IcmE, contains pentapeptide repeats (COG1357): BCELL_RS06025 (WP_013487789.1, 211 aa)
Not found in this genome: DotC (COG6034), DotD (COG6035), DotE (COG6036), DotF (COG6037), DotH (COG6038), DotN (COG6039)
